RNA processing > organelle machinery > RNA modification > C-to-U RNA editing > PPR-type RNA editing factor activities > RNA editing factor (MEF1)
Sorghum bicolor, MapMan bin assignment (PLAZA 5.0)

Identifier: 16.11.3.3.4.3
Parent bin: RNA processing > organelle machinery > RNA modification > C-to-U RNA editing > PPR-type RNA editing factor activities

Genes assigned to this bin (1):
- LOC8058243 (putative pentatricopeptide repeat-containing protein At5g52630)
